Lipid metabolism > fatty acid biosynthesis > fatty acid desaturation > delta-12/delta-15 fatty acid desaturase (FAD2/3/6-8)
Vaccinium macrocarpon, MapMan bin assignment (PLAZA 5.0)

Identifier: 5.1.7.3
Parent bin: Lipid metabolism > fatty acid biosynthesis > fatty acid desaturation

Genes assigned to this bin (7):
- vmacro02953
- vmacro06961
- vmacro08882
- vmacro09117
- vmacro14597
- vmacro21751
- vmacro22156
